One subsystem of EMBL GEMs Albidovulum xiamenense CGMCC 1 10789, a genome-scale metabolic model of Albidovulum xiamenense CGMCC 1 10789: 116 reactions and 17 genes.
The model file names no subsystems; reactions are grouped by the subsystem or pathway that their identifiers have in BiGG, VMH, KEGG or MetaCyc, so a group may be only a fragment of its pathway.

1. Acyl-(acyl carrier protein):phosphate acyltransferase (C12:0)
   Dodecanoyl-ACP (n-C12:0ACP) + H+ + Phosphate → Acyl carrier protein + Dodecanoly-phosphate (n-C12:0)  (cytosol)
   Genes: WP_092499250.1 or (WP_092498650.1 and WP_092499250.1)

2. Acyl-phosphate:glycerol-3-phosphate acyltransferase (C12:0)
   Dodecanoly-phosphate (n-C12:0) + Glycerol 3-phosphate → 1-dodecanoyl-sn-glycerol 3-phosphate + H+ + Phosphate  (cytosol)
   Genes: WP_092498549.1

3. 1-tetradecanoyl-sn-glycerol 3-phosphate O-acyltransferase (n-C12:0), EC 2.3.1.51
   1-dodecanoyl-sn-glycerol 3-phosphate + Dodecanoyl-ACP (n-C12:0ACP) → Acyl carrier protein + 1,2-didodecanoyl-sn-glycerol 3-phosphate  (cytosol)
   Genes: WP_092500296.1

4. CDP-diacylglycerol synthetase (n-C12:0), EC 2.7.7.41
   CTP + H+ + 1,2-didodecanoyl-sn-glycerol 3-phosphate → CDP-1,2-didodecanoylglycerol + Diphosphate  (cytosol)
   Genes: WP_092500995.1

5. Phosphatidylglycerol synthase (n-C12:0), EC 2.7.8.5
   CDP-1,2-didodecanoylglycerol + Glycerol 3-phosphate → CMP + H+ + Phosphatidylglycerophosphate (didodecanoyl, n-C12:0)  (cytosol)
   Genes: WP_092497677.1

6. Phosphatidylglycerol phosphate phosphatase (n-C14:0), EC 3.1.3.27
   H2O + Phosphatidylglycerophosphate (didodecanoyl, n-C12:0) → Phosphatidylglycerol (didodecanoyl, n-C12:0) + Phosphate  (cytosol)
   Genes: WP_092500805.1

7. Phosphatidylserine syntase (n-C12:0), EC 2.7.8.8
   CDP-1,2-didodecanoylglycerol + L-Serine → CMP + H+ + Phosphatidylserine (didodecanoyl, n-C12:0)  (cytosol)
   Genes: WP_092500528.1

8. Phosphatidylserine decarboxylase (n-C12:0), EC 4.1.1.65
   H+ + Phosphatidylserine (didodecanoyl, n-C12:0) → CO2 + Phosphatidylethanolamine (didodecanoyl, n-C12:0)  (cytosol)

9. Acylphosphatase (C12:0)
   Dodecanoly-phosphate (n-C12:0) + H2O → Dodecanoate (n-C12:0) + 2 H+ + Phosphate  (cytosol)
   Genes: WP_092499594.1

10. Acyl-(acyl carrier protein):phosphate acyltransferase (C14:0)
   H+ + Myristoyl-ACP (n-C14:0ACP) + Phosphate → Acyl carrier protein + Tetradecanoyl-phosphate (n-C14:0)  (cytosol)
   Genes: WP_092499250.1 or (WP_092498650.1 and WP_092499250.1)

11. Acyl-phosphate:glycerol-3-phosphate acyltransferase (C14:0)
   Glycerol 3-phosphate + Tetradecanoyl-phosphate (n-C14:0) → 1-tetradecanoyl-sn-glycerol 3-phosphate + H+ + Phosphate  (cytosol)
   Genes: WP_092498549.1

12. 1-tetradecanoyl-sn-glycerol 3-phosphate O-acyltransferase (n-C14:0), EC 2.3.1.51
   1-tetradecanoyl-sn-glycerol 3-phosphate + Myristoyl-ACP (n-C14:0ACP) → Acyl carrier protein + 1,2-ditetradecanoyl-sn-glycerol 3-phosphate  (cytosol)
   Genes: WP_092500296.1

13. CDP-diacylglycerol synthetase (n-C14:0), EC 2.7.7.41
   CTP + H+ + 1,2-ditetradecanoyl-sn-glycerol 3-phosphate → CDP-1,2-ditetradecanoylglycerol + Diphosphate  (cytosol)
   Genes: WP_092500995.1

14. Phosphatidylglycerol synthase (n-C14:0)
   CDP-1,2-ditetradecanoylglycerol + Glycerol 3-phosphate → CMP + H+ + Phosphatidylglycerophosphate (ditetradecanoyl, n-C14:0)  (cytosol)
   Genes: WP_092497677.1

15. Phosphatidylglycerol phosphate phosphatase (n-C14:0)
   H2O + Phosphatidylglycerophosphate (ditetradecanoyl, n-C14:0) → Phosphatidylglycerol (ditetradecanoyl, n-C14:0) + Phosphate  (cytosol)
   Genes: WP_092500805.1

16. Phosphatidylserine syntase (n-C14:0)
   CDP-1,2-ditetradecanoylglycerol + L-Serine → CMP + H+ + Phosphatidylserine (ditetradecanoyl, n-C14:0)  (cytosol)
   Genes: WP_092500528.1

17. Phosphatidylserine decarboxylase (n-C14:0)
   H+ + Phosphatidylserine (ditetradecanoyl, n-C14:0) → CO2 + Phosphatidylethanolamine (ditetradecanoyl, n-C14:0)  (cytosol)

18. Acylphosphatase (C14:0)
   H2O + Tetradecanoyl-phosphate (n-C14:0) → 2 H+ + Phosphate + Tetradecanoate (n-C14:0)  (cytosol)
   Genes: WP_092499594.1

19. Acyl-(acyl carrier protein):phosphate acyltransferase (C14:1)
   H+ + Phosphate + Cis-tetradec-7-enoyl-[acyl-carrier protein] (n-C14:1) → Acyl carrier protein + Tetradecanoyl-phosphate (n-C14:1)  (cytosol)
   Genes: WP_092499250.1 or (WP_092498650.1 and WP_092499250.1)

20. Acyl-phosphate:glycerol-3-phosphate acyltransferase (C14:1)
   Glycerol 3-phosphate + Tetradecanoyl-phosphate (n-C14:1) → 1-tetradec-7-enoyl-sn-glycerol 3-phosphate + H+ + Phosphate  (cytosol)
   Genes: WP_092498549.1

21. 1-tetradec-7-enoyl-sn-glycerol 3-phosphate O-acyltransferase (n-C14:1), EC 2.3.1.51
   1-tetradec-7-enoyl-sn-glycerol 3-phosphate + Cis-tetradec-7-enoyl-[acyl-carrier protein] (n-C14:1) → Acyl carrier protein + 1,2-ditetradec-7-enoyl-sn-glycerol 3-phosphate  (cytosol)
   Genes: WP_092500296.1

22. CDP-diacylglycerol synthetase (n-C14:1), EC 2.7.7.41
   CTP + H+ + 1,2-ditetradec-7-enoyl-sn-glycerol 3-phosphate → CDP-1,2-ditetradec-7-enoylglycerol + Diphosphate  (cytosol)
   Genes: WP_092500995.1

23. Phosphatidylglycerol synthase (n-C14:1)
   CDP-1,2-ditetradec-7-enoylglycerol + Glycerol 3-phosphate → CMP + H+ + Phosphatidylglycerophosphate (ditetradec-7-enoyl, n-C14:1)  (cytosol)
   Genes: WP_092497677.1

24. Phosphatidylglycerol phosphate phosphatase (n-C14:1)
   H2O + Phosphatidylglycerophosphate (ditetradec-7-enoyl, n-C14:1) → Phosphatidylglycerol (ditetradec-7-enoyl, n-C14:1) + Phosphate  (cytosol)
   Genes: WP_092500805.1

25. Phosphatidylserine syntase (n-C14:1)
   CDP-1,2-ditetradec-7-enoylglycerol + L-Serine → CMP + H+ + Phosphatidylserine (ditetradec-7-enoyl, n-C14:1)  (cytosol)
   Genes: WP_092500528.1

26. Phosphatidylserine decarboxylase (n-C14:1)
   H+ + Phosphatidylserine (ditetradec-7-enoyl, n-C14:1) → CO2 + Phosphatidylethanolamine (ditetradec-7-enoyl, n-C14:1)  (cytosol)

27. Acyl-(acyl carrier protein):phosphate acyltransferase (C16:0)
   H+ + Palmitoyl-ACP (n-C16:0ACP) + Phosphate → Acyl carrier protein + Hexadecanoyl-phosphate (n-C16:0)  (cytosol)
   Genes: WP_092499250.1 or (WP_092498650.1 and WP_092499250.1)

28. Acyl-phosphate:glycerol-3-phosphate acyltransferase (C16:0)
   Glycerol 3-phosphate + Hexadecanoyl-phosphate (n-C16:0) → 1-hexadecanoyl-sn-glycerol 3-phosphate + H+ + Phosphate  (cytosol)
   Genes: WP_092498549.1

29. 1-hexadecanoyl-sn-glycerol 3-phosphate O-acyltransferase (n-C16:0), EC 2.3.1.51
   1-hexadecanoyl-sn-glycerol 3-phosphate + Palmitoyl-ACP (n-C16:0ACP) → Acyl carrier protein + 1,2-dihexadecanoyl-sn-glycerol 3-phosphate  (cytosol)
   Genes: WP_092500296.1

30. CDP-diacylglycerol synthetase (n-C16:0), EC 2.7.7.41
   CTP + H+ + 1,2-dihexadecanoyl-sn-glycerol 3-phosphate → CDP-1,2-dihexadecanoylglycerol + Diphosphate  (cytosol)
   Genes: WP_092500995.1

31. Phosphatidylglycerol synthase (n-C16:0), EC 2.7.8.5
   CDP-1,2-dihexadecanoylglycerol + Glycerol 3-phosphate → CMP + H+ + Phosphatidylglycerophosphate (dihexadecanoyl, n-C16:0)  (cytosol)
   Genes: WP_092497677.1

32. Phosphatidylglycerol phosphate phosphatase (n-C16:0), EC 3.1.3.27
   H2O + Phosphatidylglycerophosphate (dihexadecanoyl, n-C16:0) → Phosphatidylglycerol (dihexadecanoyl, n-C16:0) + Phosphate  (cytosol)
   Genes: WP_092500805.1

33. Phosphatidylserine syntase (n-C16:0), EC 2.7.8.8
   CDP-1,2-dihexadecanoylglycerol + L-Serine → CMP + H+ + Phosphatidylserine (dihexadecanoyl, n-C16:0)  (cytosol)
   Genes: WP_092500528.1

34. Phosphatidylserine decarboxylase (n-C16:0), EC 4.1.1.65
   H+ + Phosphatidylserine (dihexadecanoyl, n-C16:0) → CO2 + Phosphatidylethanolamine (dihexadecanoyl, n-C16:0)  (cytosol)
   Genes: WP_092500529.1

35. Acylphosphatase (C16:0)
   H2O + Hexadecanoyl-phosphate (n-C16:0) → 2 H+ + Hexadecanoate (n-C16:0) + Phosphate  (cytosol)
   Genes: WP_092499594.1

36. Acyl-(acyl carrier protein):phosphate acyltransferase (C16:1)
   H+ + Cis-hexadec-9-enoyl-[acyl-carrier protein] (n-C16:1) + Phosphate → Acyl carrier protein + Hexadecanoyl-phosphate (n-C16:1)  (cytosol)
   Genes: WP_092499250.1 or (WP_092498650.1 and WP_092499250.1)

37. Acyl-phosphate:glycerol-3-phosphate acyltransferase (C16:1)
   Glycerol 3-phosphate + Hexadecanoyl-phosphate (n-C16:1) → 1-hexadec-9-enoyl-sn-glycerol 3-phosphate + H+ + Phosphate  (cytosol)
   Genes: WP_092498549.1

38. 1-hexadec-7-enoyl-sn-glycerol 3-phosphate O-acyltransferase (n-C16:1), EC 2.3.1.51
   1-hexadec-9-enoyl-sn-glycerol 3-phosphate + Cis-hexadec-9-enoyl-[acyl-carrier protein] (n-C16:1) → Acyl carrier protein + 1,2-dihexadec-9-enoyl-sn-glycerol 3-phosphate  (cytosol)
   Genes: WP_092500296.1

39. CDP-diacylglycerol synthetase (n-C16:1), EC 2.7.7.41
   CTP + H+ + 1,2-dihexadec-9-enoyl-sn-glycerol 3-phosphate → CDP-1,2-dihexadec-9-enoylglycerol + Diphosphate  (cytosol)
   Genes: WP_092500995.1

40. Phosphatidylglycerol synthase (n-C16:1), EC 2.7.8.5
   CDP-1,2-dihexadec-9-enoylglycerol + Glycerol 3-phosphate → CMP + H+ + Phosphatidylglycerophosphate (dihexadec-9-enoyl, n-C16:1)  (cytosol)
   Genes: WP_092497677.1

41. Phosphatidylglycerol phosphate phosphatase (n-C16:1), EC 3.1.3.27
   H2O + Phosphatidylglycerophosphate (dihexadec-9-enoyl, n-C16:1) → Phosphatidylglycerol (dihexadec-9-enoyl, n-C16:1) + Phosphate  (cytosol)
   Genes: WP_092500805.1

42. Phosphatidylserine syntase (n-C16:1), EC 2.7.8.8
   CDP-1,2-dihexadec-9-enoylglycerol + L-Serine → CMP + H+ + Phosphatidylserine (dihexadec-9-enoyl, n-C16:1)  (cytosol)
   Genes: WP_092500528.1

43. Phosphatidylserine decarboxylase (n-C16:1), EC 4.1.1.65
   H+ + Phosphatidylserine (dihexadec-9-enoyl, n-C16:1) → CO2 + Phosphatidylethanolamine (dihexadec-9enoyl, n-C16:1)  (cytosol)

44. Acylphosphatase (C16:1)
   H2O + Hexadecanoyl-phosphate (n-C16:1) → 2 H+ + Hexadecenoate (n-C16:1) + Phosphate  (cytosol)
   Genes: WP_092499594.1

45. Acyl-(acyl carrier protein):phosphate acyltransferase (C18:0)
   H+ + Octadecanoyl-ACP (n-C18:0ACP) + Phosphate → Acyl carrier protein + Octadecanoyl-phosphate (n-C18:0)  (cytosol)
   Genes: WP_092499250.1 or (WP_092498650.1 and WP_092499250.1)

46. Acyl-phosphate:glycerol-3-phosphate acyltransferase (C18:0)
   Glycerol 3-phosphate + Octadecanoyl-phosphate (n-C18:0) → 1-octadecanoyl-sn-glycerol 3-phosphate + H+ + Phosphate  (cytosol)
   Genes: WP_092498549.1

47. 1-octadecanoyl-sn-glycerol 3-phosphate O-acyltransferase (n-C18:0), EC 2.3.1.51
   1-octadecanoyl-sn-glycerol 3-phosphate + Octadecanoyl-ACP (n-C18:0ACP) → Acyl carrier protein + 1,2-dioctadecanoyl-sn-glycerol 3-phosphate  (cytosol)
   Genes: WP_092500296.1

48. CDP-diacylglycerol synthetase (n-C18:0), EC 2.7.7.41
   CTP + H+ + 1,2-dioctadecanoyl-sn-glycerol 3-phosphate → CDP-1,2-dioctadecanoylglycerol + Diphosphate  (cytosol)
   Genes: WP_092500995.1

49. Phosphatidylglycerol synthase (n-C18:0), EC 2.7.8.5
   CDP-1,2-dioctadecanoylglycerol + Glycerol 3-phosphate → CMP + H+ + Phosphatidylglycerophosphate (dioctadecanoyl, n-C18:0)  (cytosol)
   Genes: WP_092497677.1

50. Phosphatidylglycerol phosphate phosphatase (n-C18:0), EC 3.1.3.27
   H2O + Phosphatidylglycerophosphate (dioctadecanoyl, n-C18:0) → Phosphatidylglycerol (dioctadecanoyl, n-C18:0) + Phosphate  (cytosol)
   Genes: WP_092500805.1

51. Phosphatidylserine syntase (n-C18:0), EC 2.7.8.8
   CDP-1,2-dioctadecanoylglycerol + L-Serine → CMP + H+ + Phosphatidylserine (dioctadecanoyl, n-C18:0)  (cytosol)
   Genes: WP_092500528.1

52. Phosphatidylserine decarboxylase (n-C18:0), EC 4.1.1.65
   H+ + Phosphatidylserine (dioctadecanoyl, n-C18:0) → CO2 + Phosphatidylethanolamine (dioctadecanoyl, n-C18:0)  (cytosol)
   Genes: WP_092500529.1

53. Acylphosphatase (C18:0)
   H2O + Octadecanoyl-phosphate (n-C18:0) → 2 H+ + Octadecanoate (n-C18:0) + Phosphate  (cytosol)
   Genes: WP_092499594.1

54. Acyl-(acyl carrier protein):phosphate acyltransferase (C18:1)
   H+ + Cis-octadec-11-enoyl-[acyl-carrier protein] (n-C18:1) + Phosphate → Acyl carrier protein + Octadecanoyl-phosphate (n-C18:1)  (cytosol)
   Genes: WP_092499250.1 or (WP_092498650.1 and WP_092499250.1)

55. Acyl-phosphate:glycerol-3-phosphate acyltransferase (C18:1)
   Glycerol 3-phosphate + Octadecanoyl-phosphate (n-C18:1) → 1-octadec-11-enoyl-sn-glycerol 3-phosphate + H+ + Phosphate  (cytosol)
   Genes: WP_092498549.1

56. 1-octadec-7-enoyl-sn-glycerol 3-phosphate O-acyltransferase (n-C18:1), EC 2.3.1.51
   1-octadec-11-enoyl-sn-glycerol 3-phosphate + Cis-octadec-11-enoyl-[acyl-carrier protein] (n-C18:1) → Acyl carrier protein + 1,2-dioctadec-11-enoyl-sn-glycerol 3-phosphate  (cytosol)
   Genes: WP_092500296.1

57. CDP-diacylglycerol synthetase (n-C18:1), EC 2.7.7.41
   CTP + H+ + 1,2-dioctadec-11-enoyl-sn-glycerol 3-phosphate → CDP-1,2-dioctadec-11-enoylglycerol + Diphosphate  (cytosol)
   Genes: WP_092500995.1

58. Phosphatidylglycerol synthase (n-C18:1), EC 2.7.8.5
   CDP-1,2-dioctadec-11-enoylglycerol + Glycerol 3-phosphate → CMP + H+ + Phosphatidylglycerophosphate (dioctadec-11-enoyl, n-C18:1)  (cytosol)
   Genes: WP_092497677.1

59. Phosphatidylglycerol phosphate phosphatase (n-C18:1), EC 3.1.3.27
   H2O + Phosphatidylglycerophosphate (dioctadec-11-enoyl, n-C18:1) → Phosphatidylglycerol (dioctadec-11-enoyl, n-C18:1) + Phosphate  (cytosol)
   Genes: WP_092500805.1

60. Phosphatidylserine syntase (n-C18:1), EC 2.7.8.8
   CDP-1,2-dioctadec-11-enoylglycerol + L-Serine → CMP + H+ + Phosphatidylserine (dioctadec-11-enoyl, n-C18:1)  (cytosol)
   Genes: WP_092500528.1

61. Phosphatidylserine decarboxylase (n-C18:1), EC 4.1.1.65
   H+ + Phosphatidylserine (dioctadec-11-enoyl, n-C18:1) → CO2 + Phosphatidylethanolamine (dioctadec-11-enoyl, n-C18:1)  (cytosol)

62. Acylphosphatase (C18:1)
   H2O + Octadecanoyl-phosphate (n-C18:1) → 2 H+ + Octadecenoate (n-C18:1) + Phosphate  (cytosol)
   Genes: WP_092499594.1

63. Lysophospholipase L2 (2-acylglycerophosphoethanolamine, n-C16:0), EC 3.1.1.5
   2-Acyl-sn-glycero-3-phosphoethanolamine (n-C16:0) + H2O → Sn-Glycero-3-phosphoethanolamine + H+ + Hexadecanoate (n-C16:0)  (cytosol)
   Genes: WP_092499023.1 or WP_092499131.1

64. Glycerophosphodiester phosphodiesterase (Glycerophosphoethanolamine), EC 3.1.4.46
   Sn-Glycero-3-phosphoethanolamine + H2O → Ethanolamine + Glycerol 3-phosphate + H+  (cytosol)
   Genes: WP_092497096.1 or WP_092497396.1

65. Glycerol-3-phosphate dehydrogenase (NAD), EC 1.1.1.94
   Glycerol 3-phosphate + Nicotinamide adenine dinucleotide ⇌ Dihydroxyacetone phosphate + H+ + Nicotinamide adenine dinucleotide - reduced  (cytosol)
   Genes: WP_092497319.1

66. Lysophospholipase L2 (2-acylglycerophosphoethanolamine, n-C16:1)
   2-Acyl-sn-glycero-3-phosphoethanolamine (n-C16:1) + H2O → Sn-Glycero-3-phosphoethanolamine + H+ + Hexadecenoate (n-C16:1)  (cytosol)
   Genes: WP_092499131.1

67. Lysophospholipase L2 (2-acylglycerophosphoethanolamine, n-C18:0), EC 3.1.1.5
   2-Acyl-sn-glycero-3-phosphoethanolamine (n-C18:0) + H2O → Sn-Glycero-3-phosphoethanolamine + H+ + Octadecanoate (n-C18:0)  (cytosol)
   Genes: WP_092499023.1 or WP_092499131.1

68. Phosphatidylglycerol phosphate phosphatase (periplasm, n-C14:0), EC 3.1.3.27
   H2O + Phosphatidylglycerophosphate (didodecanoyl, n-C12:0) → Phosphatidylglycerol (didodecanoyl, n-C12:0) + Phosphate  (periplasm)
   Genes: WP_092500805.1

69. Cardiolipin synthase (periplasmic, n-C12:0)
   2 Phosphatidylglycerol (didodecanoyl, n-C12:0) ⇌ Cardiolipin (tetradodecanoyl, n-C12:0) + Glycerol  (periplasm)
   Genes: WP_092498148.1

70. Cardiolipin hydrolase (periplasm, n-C12:0)
   Cardiolipin (tetradodecanoyl, n-C12:0) + H2O → H+ + 1,2-didodecanoyl-sn-glycerol 3-phosphate + Phosphatidylglycerol (didodecanoyl, n-C12:0)  (periplasm)

71. Phospholipase A2 (phosphatidate, n-C12:0) (periplasm), EC 3.1.1.4
   H2O + 1,2-didodecanoyl-sn-glycerol 3-phosphate → 1-dodecanoyl-sn-glycerol 3-phosphate + Dodecanoate (n-C12:0) + H+  (periplasm)

72. Lysophospholipase L1 (2-acylglycerophosphotidate, n-C12:0) (periplasm), EC 3.1.1.5
   1-dodecanoyl-sn-glycerol 3-phosphate + H2O → Dodecanoate (n-C12:0) + Glycerol 3-phosphate + H+  (periplasm)
   Genes: WP_092498318.1

73. Cardiolipin synthase (periplasmic, n-C14:0)
   2 Phosphatidylglycerol (ditetradecanoyl, n-C14:0) ⇌ Cardiolipin (tetratetradecanoyl, n-C14:0) + Glycerol  (periplasm)
   Genes: WP_092498148.1

74. Cardiolipin hydrolase (periplasm, n-C14:0)
   Cardiolipin (tetratetradecanoyl, n-C14:0) + H2O → H+ + 1,2-ditetradecanoyl-sn-glycerol 3-phosphate + Phosphatidylglycerol (ditetradecanoyl, n-C14:0)  (periplasm)

75. Phospholipase A2 (phosphatidate, n-C14:0) (periplasm), EC 3.1.1.4
   H2O + 1,2-ditetradecanoyl-sn-glycerol 3-phosphate → 1-tetradecanoyl-sn-glycerol 3-phosphate + H+ + Tetradecanoate (n-C14:0)  (periplasm)

76. Lysophospholipase L1 (2-acylglycerophosphotidate, n-C14:0) (periplasm), EC 3.1.1.5
   1-tetradecanoyl-sn-glycerol 3-phosphate + H2O → Glycerol 3-phosphate + H+ + Tetradecanoate (n-C14:0)  (periplasm)
   Genes: WP_092498318.1

77. Cardiolipin synthase (periplasmic, n-C14:1)
   2 Phosphatidylglycerol (ditetradec-7-enoyl, n-C14:1) ⇌ Cardiolipin (tetratetradec-7-enoyl, n-C14:1) + Glycerol  (periplasm)
   Genes: WP_092498148.1

78. Cardiolipin hydrolase (periplasm, n-C14:1)
   Cardiolipin (tetratetradec-7-enoyl, n-C14:1) + H2O → H+ + 1,2-ditetradec-7-enoyl-sn-glycerol 3-phosphate + Phosphatidylglycerol (ditetradec-7-enoyl, n-C14:1)  (periplasm)

79. Phospholipase A2 (phosphatidate, n-C14:1) (periplasm), EC 3.1.1.4
   H2O + 1,2-ditetradec-7-enoyl-sn-glycerol 3-phosphate → 1-tetradec-7-enoyl-sn-glycerol 3-phosphate + H+ + Tetradecenoate (n-C14:1)  (periplasm)

80. Lysophospholipase L1 (2-acylglycerophosphotidate, n-C14:1) (periplasm), EC 3.1.1.5
   1-tetradec-7-enoyl-sn-glycerol 3-phosphate + H2O → Glycerol 3-phosphate + H+ + Tetradecenoate (n-C14:1)  (periplasm)
   Genes: WP_092498318.1

81. Cardiolipin synthase (periplasmic, n-C16:0)
   2 Phosphatidylglycerol (dihexadecanoyl, n-C16:0) ⇌ Cardiolipin (tetrahexadecanoyl, n-C16:0) + Glycerol  (periplasm)
   Genes: WP_092498148.1

82. Cardiolipin hydrolase (periplasm, n-C16:0)
   Cardiolipin (tetrahexadecanoyl, n-C16:0) + H2O → H+ + 1,2-dihexadecanoyl-sn-glycerol 3-phosphate + Phosphatidylglycerol (dihexadecanoyl, n-C16:0)  (periplasm)

83. Phospholipase A2 (phosphatidate, n-C16:0) (periplasm), EC 3.1.1.4
   H2O + 1,2-dihexadecanoyl-sn-glycerol 3-phosphate → 1-hexadecanoyl-sn-glycerol 3-phosphate + H+ + Hexadecanoate (n-C16:0)  (periplasm)

84. Lysophospholipase L1 (2-acylglycerophosphotidate, n-C16:0) (periplasm), EC 3.1.1.5
   1-hexadecanoyl-sn-glycerol 3-phosphate + H2O → Glycerol 3-phosphate + H+ + Hexadecanoate (n-C16:0)  (periplasm)
   Genes: WP_092498318.1

85. Cardiolipin synthase (periplasmic, n-C16:1)
   2 Phosphatidylglycerol (dihexadec-9-enoyl, n-C16:1) ⇌ Cardiolipin (tetrahexadec-9-enoyl, n-C16:1) + Glycerol  (periplasm)
   Genes: WP_092498148.1

86. Cardiolipin hydrolase (periplasm, n-C16:1)
   Cardiolipin (tetrahexadec-9-enoyl, n-C16:1) + H2O → H+ + 1,2-dihexadec-9-enoyl-sn-glycerol 3-phosphate + Phosphatidylglycerol (dihexadec-9-enoyl, n-C16:1)  (periplasm)

87. Phospholipase A2 (phosphatidate, n-C16:1) (periplasm)
   H2O + 1,2-dihexadec-9-enoyl-sn-glycerol 3-phosphate → 1-hexadec-9-enoyl-sn-glycerol 3-phosphate + H+ + Hexadecenoate (n-C16:1)  (periplasm)

88. Lysophospholipase L1 (2-acylglycerophosphotidate, n-C16:1) (periplasm)
   1-hexadec-9-enoyl-sn-glycerol 3-phosphate + H2O → Glycerol 3-phosphate + H+ + Hexadecenoate (n-C16:1)  (periplasm)
   Genes: WP_092498318.1

89. Cardiolipin synthase (periplasmic, n-C18:0)
   2 Phosphatidylglycerol (dioctadecanoyl, n-C18:0) ⇌ Cardiolipin (tetraoctadecanoyl, n-C18:0) + Glycerol  (periplasm)
   Genes: WP_092498148.1

90. Cardiolipin hydrolase (periplasm, n-C18:0)
   Cardiolipin (tetraoctadecanoyl, n-C18:0) + H2O → H+ + 1,2-dioctadecanoyl-sn-glycerol 3-phosphate + Phosphatidylglycerol (dioctadecanoyl, n-C18:0)  (periplasm)

91. Phospholipase A2 (phosphatidate, n-C18:0) (periplasm), EC 3.1.1.4
   H2O + 1,2-dioctadecanoyl-sn-glycerol 3-phosphate → 1-octadecanoyl-sn-glycerol 3-phosphate + H+ + Octadecanoate (n-C18:0)  (periplasm)

92. Lysophospholipase L1 (2-acylglycerophosphotidate, n-C18:0) (periplasm), EC 3.1.1.5
   1-octadecanoyl-sn-glycerol 3-phosphate + H2O → Glycerol 3-phosphate + H+ + Octadecanoate (n-C18:0)  (periplasm)
   Genes: WP_092498318.1

93. Cardiolipin synthase (periplasmic, n-C18:1)
   2 Phosphatidylglycerol (dioctadec-11-enoyl, n-C18:1) ⇌ Cardiolipin (tetraoctadec-11-enoyl, n-C18:1) + Glycerol  (periplasm)
   Genes: WP_092498148.1

94. Cardiolipin hydrolase (periplasm, n-C18:1)
   Cardiolipin (tetraoctadec-11-enoyl, n-C18:1) + H2O → H+ + 1,2-dioctadec-11-enoyl-sn-glycerol 3-phosphate + Phosphatidylglycerol (dioctadec-11-enoyl, n-C18:1)  (periplasm)

95. Phospholipase A2 (phosphatidate, n-C18:1) (periplasm)
   H2O + 1,2-dioctadec-11-enoyl-sn-glycerol 3-phosphate → 1-octadec-11-enoyl-sn-glycerol 3-phosphate + H+ + Octadecenoate (n-C18:1)  (periplasm)

96. Lysophospholipase L1 (2-acylglycerophosphotidate, n-C18:1) (periplasm)
   1-octadec-11-enoyl-sn-glycerol 3-phosphate + H2O → Glycerol 3-phosphate + H+ + Octadecenoate (n-C18:1)  (periplasm)
   Genes: WP_092498318.1

97. Phosphatidylglycerol phosphate phosphatase (periplasm, n-C14:0)
   H2O + Phosphatidylglycerophosphate (ditetradecanoyl, n-C14:0) → Phosphatidylglycerol (ditetradecanoyl, n-C14:0) + Phosphate  (periplasm)
   Genes: WP_092500805.1

98. Phosphatidylglycerol phosphate phosphatase (periplasm, n-C14:1)
   H2O + Phosphatidylglycerophosphate (ditetradec-7-enoyl, n-C14:1) → Phosphatidylglycerol (ditetradec-7-enoyl, n-C14:1) + Phosphate  (periplasm)
   Genes: WP_092500805.1

99. Phosphatidylglycerol phosphate phosphatase (periplasm, n-C16:0), EC 3.1.3.27
   H2O + Phosphatidylglycerophosphate (dihexadecanoyl, n-C16:0) → Phosphatidylglycerol (dihexadecanoyl, n-C16:0) + Phosphate  (periplasm)
   Genes: WP_092500805.1

100. Phosphatidylglycerol phosphate phosphatase (periplasm, n-C16:1), EC 3.1.3.27
   H2O + Phosphatidylglycerophosphate (dihexadec-9-enoyl, n-C16:1) → Phosphatidylglycerol (dihexadec-9-enoyl, n-C16:1) + Phosphate  (periplasm)
   Genes: WP_092500805.1

101. Phosphatidylglycerol phosphate phosphatase (periplasm, n-C18:0), EC 3.1.3.27
   H2O + Phosphatidylglycerophosphate (dioctadecanoyl, n-C18:0) → Phosphatidylglycerol (dioctadecanoyl, n-C18:0) + Phosphate  (periplasm)
   Genes: WP_092500805.1

102. Phosphatidylglycerol phosphate phosphatase (periplasm, n-C18:1), EC 3.1.3.27
   H2O + Phosphatidylglycerophosphate (dioctadec-11-enoyl, n-C18:1) → Phosphatidylglycerol (dioctadec-11-enoyl, n-C18:1) + Phosphate  (periplasm)
   Genes: WP_092500805.1

103. Phospholipase A1 (phosphatidylethanolamine, n-C16:1) (periplasm)
   H2O + Phosphatidylethanolamine (dihexadec-9enoyl, n-C16:1) → 2-Acyl-sn-glycero-3-phosphoethanolamine (n-C16:1) + H+ + Hexadecenoate (n-C16:1)  (periplasm)

104. Phospholipase A2 (phosphatidylethanolamine, n-C12:0) (periplasm)
   H2O + Phosphatidylethanolamine (didodecanoyl, n-C12:0) → 1-Acyl-sn-glycero-3-phosphoethanolamine (n-C12:0) + Dodecanoate (n-C12:0) + H+  (periplasm)

105. Lysophospholipase L1 (2-acylglycerophosphoethanolamine, n-C12:0) (periplasm)
   1-Acyl-sn-glycero-3-phosphoethanolamine (n-C12:0) + H2O → Dodecanoate (n-C12:0) + Sn-Glycero-3-phosphoethanolamine + H+  (periplasm)
   Genes: WP_092498318.1

106. Phospholipase A2 (phosphatidylethanolamine, n-C14:0) (periplasm)
   H2O + Phosphatidylethanolamine (ditetradecanoyl, n-C14:0) → 1-Acyl-sn-glycero-3-phosphoethanolamine (n-C14:0) + H+ + Tetradecanoate (n-C14:0)  (periplasm)

107. Lysophospholipase L1 (2-acylglycerophosphoethanolamine, n-C14:0) (periplasm)
   1-Acyl-sn-glycero-3-phosphoethanolamine (n-C14:0) + H2O → Sn-Glycero-3-phosphoethanolamine + H+ + Tetradecanoate (n-C14:0)  (periplasm)
   Genes: WP_092498318.1

108. Phospholipase A2 (phosphatidylethanolamine, n-C14:1) (periplasm)
   H2O + Phosphatidylethanolamine (ditetradec-7-enoyl, n-C14:1) → 1-Acyl-sn-glycero-3-phosphoethanolamine (n-C14:1) + H+ + Tetradecenoate (n-C14:1)  (periplasm)

109. Lysophospholipase L1 (2-acylglycerophosphoethanolamine, n-C14:1) (periplasm)
   1-Acyl-sn-glycero-3-phosphoethanolamine (n-C14:1) + H2O → Sn-Glycero-3-phosphoethanolamine + H+ + Tetradecenoate (n-C14:1)  (periplasm)
   Genes: WP_092498318.1

110. Phospholipase A2 (phosphatidylethanolamine, n-C16:0) (periplasm)
   H2O + Phosphatidylethanolamine (dihexadecanoyl, n-C16:0) → 1-Acyl-sn-glycero-3-phosphoethanolamine (n-C16:0) + H+ + Hexadecanoate (n-C16:0)  (periplasm)

111. Lysophospholipase L1 (2-acylglycerophosphoethanolamine, n-C16:0) (periplasm)
   1-Acyl-sn-glycero-3-phosphoethanolamine (n-C16:0) + H2O → Sn-Glycero-3-phosphoethanolamine + H+ + Hexadecanoate (n-C16:0)  (periplasm)
   Genes: WP_092498318.1

112. Phospholipase A2 (phosphatidylethanolamine, n-C18:0) (periplasm)
   H2O + Phosphatidylethanolamine (dioctadecanoyl, n-C18:0) → 1-Acyl-sn-glycero-3-phosphoethanolamine (n-C18:0) + H+ + Octadecanoate (n-C18:0)  (periplasm)

113. Lysophospholipase L1 (2-acylglycerophosphoethanolamine, n-C18:0) (periplasm)
   1-Acyl-sn-glycero-3-phosphoethanolamine (n-C18:0) + H2O → Sn-Glycero-3-phosphoethanolamine + H+ + Octadecanoate (n-C18:0)  (periplasm)
   Genes: WP_092498318.1

114. Phospholipase A2 (phosphatidylethanolamine, n-C18:1) (periplasm)
   H2O + Phosphatidylethanolamine (dioctadec-11-enoyl, n-C18:1) → 1-Acyl-sn-glycero-3-phosphoethanolamine (n-C18:1) + H+ + Octadecenoate (n-C18:1)  (periplasm)

115. Lysophospholipase L1 (2-acylglycerophosphoethanolamine, n-C18:1) (periplasm)
   1-Acyl-sn-glycero-3-phosphoethanolamine (n-C18:1) + H2O → Sn-Glycero-3-phosphoethanolamine + H+ + Octadecenoate (n-C18:1)  (periplasm)
   Genes: WP_092498318.1

116. Sulfite reductase
   5 H+ + 3 Nicotinamide adenine dinucleotide - reduced + Sulfite → 3 H2O + Hydrogen sulfide + 3 Nicotinamide adenine dinucleotide  (cytosol)

Genes: WP_092499250.1, WP_092498650.1, WP_092500296.1, WP_092498549.1, WP_092499594.1, WP_092498148.1, WP_092500995.1, WP_092497319.1, WP_092497096.1, WP_092497396.1, WP_092498318.1, WP_092499023.1, WP_092499131.1, WP_092500805.1, WP_092497677.1, WP_092500529.1, WP_092500528.1

Subsystem: Glycerophospholipid metabolism